Ligand: F8
Organism: Macaca mulatta

Receptors in cell-cell communication lists:
1. ASGR1: listed by ConnectomeDB2025; inferred from the human pair; PMID 15946216
2. ASGR2: listed by ConnectomeDB2025; inferred from the human pair; PMID 15946216, 34407556
3. LDLR: listed by ConnectomeDB2025; inferred from the human pair; PMID 15840700
4. LRP1: listed by ConnectomeDB2025; inferred from the human pair; PMID 12522143